L-lysine degradation via saccharopine pathway in Rhodonellum psychrophilum GCM71 = DSM 17998

Class: Amino-acid degradation. Proteins placed by automatic annotation (unreviewed entries).

Sub-pathway: glutaryl-CoA from L-lysine
Step 6 of 6: dihydrolipoyllysine-residue succinyltransferase (EC 2.3.1.61). Genes: P872_06900 (U5BWN5)
  N(6)-[(R)-dihydrolipoyl]-L-lysyl-[protein] + succinyl-CoA = N(6)-[(R)-S(8)-succinyldihydrolipoyl]-L-lysyl-[protein] + CoA [RHEA:15213]
